A KEGG organism pathway
Organism: Phyllostomus hastatus (greater spear-nosed bat) (Eukaryotes > Animals > Mammals > Chiroptera)
Genes are placed on KEGG's reference pathway by orthology. The organism may not use every step.

Interactions and regulation (reference wiring, genes placed by orthology)
* IFNG binds IFNGR1/IFNGR2.
* IFNGR1/IFNGR2 binds JAK1/JAK2.
* JAK1/JAK2 activates STAT1 by phosphorylation.
* STAT1 activates CIITA.
* STAT1 induces expression of NOS2.
* CIITA induces expression of 123815923 [MHC2] group (123815923 [MHC2], 123816020 [MHC2], 123816129 [MHC2], 123816250 [MHC2], 123816448 [MHC2], 123810280 [MHC2], 123810358 [MHC2]).
* LY96 binds TLR4.
* TLR4 activates MYD88.
* MYD88 activates IRAK1/IRAK4.
* IRAK1/IRAK4 activates TRAF6.
* TRAF6 activates the complex of TAB1/TAB2 + MAP3K7.
* 123808475 [TLR11] activates MYD88.
* SOCS1 inhibits JAK1/JAK2 by binding.
* LAMC1 group (LAMC1, LAMB1, LAMA1, LAMA2, LAMA3, LAMA5, LAMA4, LAMB3, LAMB4, LAMC2, LAMC3, 123830578 [LAMB2], 123830721 [LAMB2]) binds ITGA6/ITGB1.
* HSPA8/123810362 [HSPA1_6_8]/123810504 [HSPA1_6_8] binds TLR2.
* TLR2 activates MYD88.
* MAP3K7 activates MAP2K3/MAP2K6 and CHUK/IKBKB/IKBKG by phosphorylation.
* MAP3K7 indirectly activates MAPK8/MAPK10/MAPK9 and MAPK1/MAPK3 by phosphorylation.
* MAP2K3/MAP2K6 activates MAPK13 group (MAPK13, MAPK14, MAPK12, MAPK11) by phosphorylation.
* CHUK/IKBKB/IKBKG phosphorylates NFKBIA/NFKBIB.
* NFKBIA/NFKBIB dissociates from NFKB1/RELA.
* NFKB1/RELA induces expression of NOS2, IL12A/IL12B, TNF, BCL2/BCL2L1 and BIRC2 group (BIRC2, BIRC3, XIAP, BIRC7).
* BIRC2 group inhibits CASP9 and CASP3.
* CASP9 activates CASP3.
* TNF binds TNFRSF1A.
* TNFRSF1A indirectly activates CASP8.
* CASP8 activates CASP3.
* CD40LG binds CD40.
* CD40 indirectly induces expression of IL12A/IL12B.
* GNAI3 group (GNAI3, GNAI1, GNAI2, GNAO1) indirectly activates PIK3CG/PIK3R6/PIK3R5.
* PIK3CG/PIK3R6/PIK3R5 activates PDPK1 via Phosphatidylinositol-3,4,5-trisphosphate.
* PDPK1 activates AKT1/AKT2/AKT3 by phosphorylation.
* AKT1/AKT2/AKT3 inhibits BAD by phosphorylation.
* 123811546 [CYC] group (123811546 [CYC], 123811721 [CYC], 123826376 [CYC], 123826264 [CYC]) activates CASP9.
* PPIF activates CCR5.
* CCR5 activates GNAI3 group.
* GNAI3 group indirectly induces expression of IL12A/IL12B.
* ALOX5 is linked to Lipoxin A4 (relation type not given).
* IL10 binds IL10RA/IL10RB.
* IL10RA/IL10RB binds JAK1/TYK2.
* JAK1/TYK2 activates STAT3 by phosphorylation.
* STAT3 indirectly represses expression of IL12A/IL12B.

Genes
* IFNG (123812973): interferon gamma [K04687]
* IFNGR1 (123821790): interferon gamma receptor 1 [K05132]
* IFNGR2 (123828042): interferon gamma receptor 2 [K05133]
* JAK1 (123816436): tyrosine-protein kinase JAK1 [K11217; EC 2.7.10.2]
* JAK2 (123819931): tyrosine-protein kinase JAK2 isoform X1 [K04447; EC 2.7.10.2]
* STAT1 (123816523): signal transducer and activator of transcription 1-alpha/beta isoform X1 [K11220]
* CIITA (123806498): MHC class II transactivator isoform X1 [K08060; EC 2.7.11.1]
* 123815923: LOW QUALITY PROTEIN: HLA class II histocompatibility antigen, DQ beta 1 chain-like [K06752]
* 123816020: HLA class II histocompatibility antigen, DM alpha chain isoform X1 [K06752]
* 123816129: LOW QUALITY PROTEIN: HLA class II histocompatibility antigen, DP beta 1 chain-like [K06752]
* 123816250: HLA class II histocompatibility antigen, DM beta chain [K06752]
* 123816448: LOW QUALITY PROTEIN: HLA class II histocompatibility antigen, DQ alpha 2 chain-like [K06752]
* 123810280: LOW QUALITY PROTEIN: DLA class II histocompatibility antigen, DR-1 beta chain [K06752]
* 123810358: HLA class II histocompatibility antigen, DR alpha chain [K06752]
* NOS2 (123817124): nitric oxide synthase, inducible [K13241; EC 1.14.13.39]
* SOCS1 (123806422): suppressor of cytokine signaling 1 [K04694]
* 123808475: toll-like receptor 11 isoform X1 [K14142]
* MYD88 (123830839): myeloid differentiation primary response protein MyD88 isoform X1 [K04729]
* IRAK1 (123823090): interleukin-1 receptor-associated kinase 1 isoform X1 [K04730; EC 2.7.11.1]
* IRAK4 (123812800): interleukin-1 receptor-associated kinase 4 isoform X1 [K04733; EC 2.7.11.1]
* TRAF6 (123809979): TNF receptor-associated factor 6 [K03175; EC 2.3.2.27]
* MAP3K7 (123821751): mitogen-activated protein kinase kinase kinase 7 isoform X1 [K04427; EC 2.7.11.25]
* TAB1 (123816012): TGF-beta-activated kinase 1 and MAP3K7-binding protein 1 [K04403]
* TAB2 (123821688): TGF-beta-activated kinase 1 and MAP3K7-binding protein 2 isoform X1 [K04404]
* MAPK1 (123806569): mitogen-activated protein kinase 1 [K04371; EC 2.7.11.24]
* MAPK3 (123825523): mitogen-activated protein kinase 3 [K04371; EC 2.7.11.24]
* MAPK8 (123820887): mitogen-activated protein kinase 8 isoform X1 [K04440; EC 2.7.11.24]
* MAPK10 (123806902): mitogen-activated protein kinase 10 isoform X1 [K04440; EC 2.7.11.24]
* MAPK9 (123807193): mitogen-activated protein kinase 9 isoform X1 [K04440; EC 2.7.11.24]
* MAP2K3 (123809430): dual specificity mitogen-activated protein kinase kinase 3 isoform X1 [K04432; EC 2.7.12.2]
* MAP2K6 (123817154): dual specificity mitogen-activated protein kinase kinase 6 isoform X1 [K04433; EC 2.7.12.2]
* MAPK13 (123822258): mitogen-activated protein kinase 13 [K04441; EC 2.7.11.24]
* MAPK14 (123822259): mitogen-activated protein kinase 14 isoform X1 [K04441; EC 2.7.11.24]
* MAPK12 (123816206): mitogen-activated protein kinase 12 [K04441; EC 2.7.11.24]
* MAPK11 (123816247): mitogen-activated protein kinase 11 isoform X1 [K04441; EC 2.7.11.24]
* CHUK (123828668): inhibitor of nuclear factor kappa-B kinase subunit alpha isoform X1 [K04467; EC 2.7.11.10]
* IKBKB (123807522): inhibitor of nuclear factor kappa-B kinase subunit beta isoform X1 [K07209; EC 2.7.11.10]
* IKBKG (123823081): NF-kappa-B essential modulator isoform X1 [K07210]
* NFKBIA (123825207): NF-kappa-B inhibitor alpha [K04734]
* NFKBIB (123823806): NF-kappa-B inhibitor beta [K02581]
* NFKB1 (123806785): nuclear factor NF-kappa-B p105 subunit isoform X1 [K02580]
* RELA (123829518): transcription factor p65 [K04735]
* IL12A (123827188): interleukin-12 subunit alpha [K05406]
* IL12B (123811597): interleukin-12 subunit beta [K05425]
* TNF (123810433): tumor necrosis factor isoform X1 [K03156]
* BCL2 (123826047): apoptosis regulator Bcl-2 [K02161]
* BCL2L1 (123814855): bcl-2-like protein 1 isoform X1 [K04570]
* BIRC2 (123805465): baculoviral IAP repeat-containing protein 2 [K16060]
* BIRC3 (123805489): baculoviral IAP repeat-containing protein 3 [K16060]
* XIAP (123827723): E3 ubiquitin-protein ligase XIAP [K04725; EC 2.3.2.27]
* BIRC7 (123814966): baculoviral IAP repeat-containing protein 7 [K16061]
* LY96 (123825803): lymphocyte antigen 96 isoform X1 [K05400]
* TLR4 (123820226): toll-like receptor 4 [K10160]
* 123810362: heat shock 70 kDa protein 1 [K03283]
* 123810504: heat shock 70 kDa protein 1-like [K03283]
* HSPA8 (123832579): heat shock cognate 71 kDa protein [K03283]
* TLR2 (123813727): toll-like receptor 2 [K10159]
* LAMA1 (123826329): laminin subunit alpha-1 [K05637]
* LAMA2 (123821337): laminin subunit alpha-2 isoform X1 [K05637]
* LAMA3 (123826058): laminin subunit alpha-3 isoform X1 [K06240]
* LAMA5 (123814754): laminin subunit alpha-5 [K06240]
* LAMA4 (123821757): laminin subunit alpha-4 isoform X1 [K06241]
* LAMB1 (123811425): laminin subunit beta-1 [K05636]
* 123830578: laminin, beta 2 [K06243]
* 123830721: laminin, beta 2 [K06243]
* LAMB3 (123818499): laminin subunit beta-3 [K06244]
* LAMB4 (123811550): laminin subunit beta-4 [K06245]
* LAMC1 (123818340): laminin subunit gamma-1 [K05635]
* LAMC2 (123818501): laminin subunit gamma-2 [K06246]
* LAMC3 (123823475): laminin subunit gamma-3 [K06247]
* ITGA6 (123824106): integrin alpha-6 isoform X1 [K06485]
* ITGB1 (123806803): integrin beta-1 isoform X1 [K05719]
* LDLR (123828240): low-density lipoprotein receptor [K12473]
* TNFRSF1A (123810612): tumor necrosis factor receptor superfamily member 1A isoform X1 [K03158]
* CASP8 (123824482): caspase-8 isoform X1 [K04398; EC 3.4.22.61]
* CASP3 (123807416): caspase-3 [K02187; EC 3.4.22.56]
* 123811546: cytochrome c [K08738]
* 123811721: cytochrome c [K08738]
* 123826376: cytochrome c [K08738]
* 123826264: cytochrome c [K08738]
* CASP9 (123832288): caspase-9 isoform X1 [K04399; EC 3.4.22.62]
* GNAI3 (123804401): guanine nucleotide-binding protein G(i) subunit alpha-3 [K04630]
* GNAI1 (123811789): guanine nucleotide-binding protein G(i) subunit alpha-1 [K04630]
* GNAI2 (123830671): guanine nucleotide-binding protein G(i) subunit alpha-2 [K04630]
* GNAO1 (123805731): guanine nucleotide-binding protein G(o) subunit alpha isoform X1 [K04534]
* PIK3CG (123811696): phosphatidylinositol 4,5-bisphosphate 3-kinase catalytic subunit gamma isoform isoform X1 [K21289; EC 2.7.1.153]
* PIK3R6 (123809306): phosphoinositide 3-kinase regulatory subunit 6 isoform X1 [K21290]
* PIK3R5 (123809423): phosphoinositide 3-kinase regulatory subunit 5 isoform X1 [K21290]
* PDPK1 (123807097): 3-phosphoinositide-dependent protein kinase 1 [K06276; EC 2.7.11.1]
* AKT1 (123808608): RAC-alpha serine/threonine-protein kinase [K04456; EC 2.7.11.1]
* AKT2 (123823743): RAC-beta serine/threonine-protein kinase [K04456; EC 2.7.11.1]
* AKT3 (123832297): RAC-gamma serine/threonine-protein kinase [K04456; EC 2.7.11.1]
* BAD (123829336): bcl2-associated agonist of cell death [K02158]
* CD40LG (123819099): CD40 ligand [K03161]
* CD40 (123814884): tumor necrosis factor receptor superfamily member 5 isoform X1 [K03160]
* PPIF (123821079): peptidyl-prolyl cis-trans isomerase F, mitochondrial [K09565; EC 5.2.1.8]
* CCR5 (123830646): C-C chemokine receptor type 5 [K04180]
* ALOX5 (123821021): polyunsaturated fatty acid 5-lipoxygenase isoform X1 [K00461; EC 1.13.11.34]
* IL10 (123820638): interleukin-10 [K05443]
* IL10RA (123818932): interleukin-10 receptor subunit alpha [K05134]
* IL10RB (123827994): interleukin-10 receptor subunit beta [K05135]
* TYK2 (123828369): non-receptor tyrosine-protein kinase TYK2 [K11219; EC 2.7.10.2]
* STAT3 (123816770): signal transducer and activator of transcription 3 isoform X1 [K04692]
* TGFB1 (123823713): transforming growth factor beta-1 proprotein [K13375]
* TGFB2 (123804941): transforming growth factor beta-2 proprotein isoform X1 [K13376]
* TGFB3 (123808879): transforming growth factor beta-3 proprotein [K13377]

Compounds on the reference map, across all species
Calcium cation; Phosphatidylinositol-3,4,5-trisphosphate; Lipoxin A4

Name of this pathway: Toxoplasmosis - Phyllostomus hastatus (greater spear-nosed bat)
KEGG pathway phas05145
Class: Human Diseases > Infectious disease: parasitic

Toxoplasma gondii is an obligate intracellular parasite that is prevalent worldwide. The tachyzoite form acquired by oral ingestion downmodulates proinflammatory signaling pathways via various mechanisms. During early infection, nuclear translocation of NFkB is temporally blocked and p38 MAPK phosphorylation is prevented, suppressing IL-12 production. Another pathway for IL-12 induction occurs through CCR5 dependent pathway, but parasitic induction of an eicosanoid LXA4 contributes to the downregulation of IL-12. Direct activation of STAT3 by the parasite enhance anti-inflammatory function of IL-10 and TGF beta. T. gondii can cause lifelong chronic infection by establishing an anti-apoptotic environment through induction of bcl-2 or IAPs and by redirecting LDL-mediated cholesterol transport to scavenge nutrients from the host.

Related pathways
* Arachidonic acid metabolism; MAPK signaling pathway; Endocytosis; Apoptosis; Toll-like receptor signaling pathway; JAK-STAT signaling pathway
